# KEGG_WD_REPEAT-CONTAINING_PROTEIN_68

Organism: Populus trichocarpa
Source: PlantGSEA

WD repeat-containing protein 68

Genes (3):
- Potri.002G214700
- Potri.002G220500
- Potri.014G140700
